Dimethylallyl diphosphate biosynthesis in Micromonospora craterilacus

Class: Isoprenoid biosynthesis. Proteins placed by automatic annotation (unreviewed entries).

Sub-pathway: dimethylallyl diphosphate from (2E)-4-hydroxy-3-methylbutenyl diphosphate
Step 1 of 1: 4-hydroxy-3-methylbut-2-enyl diphosphate reductase (EC 1.17.7.4). Genes: ispH (C1I95_11835, A0A2W2EA52)
  dimethylallyl diphosphate + 2 oxidized [2Fe-2S]-[ferredoxin] + H2O = (2E)-4-hydroxy-3-methylbut-2-enyl diphosphate + 2 reduced [2Fe-2S]-[ferredoxin] + 2 H(+) [RHEA:24825]
  isopentenyl diphosphate + 2 oxidized [2Fe-2S]-[ferredoxin] + H2O = (2E)-4-hydroxy-3-methylbut-2-enyl diphosphate + 2 reduced [2Fe-2S]-[ferredoxin] + 2 H(+) [RHEA:24488]

Sub-pathway: dimethylallyl diphosphate from isopentenyl diphosphate
Step 1 of 1: isopentenyl-diphosphate Delta-isomerase (EC 5.3.3.2). Genes: idi (C1I95_09740, A0A2W2F5N7)
  isopentenyl diphosphate = dimethylallyl diphosphate [RHEA:23284]
